Organism: Dissostichus mawsoni. Proteins placed by automatic annotation (unreviewed entries).

Sub-pathway: (N(omega)-L-arginino)succinate from L-aspartate and L-citrulline
Step 1 of 1: argininosuccinate synthase (EC 6.3.4.5). Genes: F7725_015549 (A0A7J5YHT2)
  L-citrulline + L-aspartate + ATP = 2-(N(omega)-L-arginino)succinate + AMP + diphosphate + H(+) [RHEA:10932]

Sub-pathway: L-ornithine and urea from L-arginine
Step 1 of 1: arginase (EC 3.5.3.1). Genes: F7725_008482 (A0A7J5Y9A5)
  L-arginine + H2O = urea + L-ornithine [RHEA:20569]

Pathway: urea cycle (nitrogen metabolism) in Dissostichus mawsoni.
